MapMan bin: RNA biosynthesis > transcriptional regulation > transcription factor (C2H2-ZF)
Species: Lolium perenne
Database: MapMan bin assignment (PLAZA 5.0)
Identifier: 15.5.15
Parent bin: RNA biosynthesis > transcriptional regulation

Genes assigned to this bin (100):
V3.Lp_chr6_0G3770 V3.Lp_chr4_0G23682 V3.Lp_chr5_0G5238 V3.Lp_chr2_0G15094 V3.Lp_chr4_0G2536 V3.Lp_chr3_0G23834 V3.Lp_chr1_0G10960 V3.Lp_chr1_0G18700 V3.Lp_chr1_0G8568 V3.Lp_chr2_0G16018 V3.Lp_chr4_0G2556 V3.Lp_chr3_0G12564 V3.Lp_chr5_0G3152 V3.Lp_chr4_0G2506 V3.Lp_chr5_0G18468 V3.Lp_chr7_0.1G4712 V3.Lp_chr3_0G18972 V3.Lp_chr4_0G29706 V3.Lp_chr2_0G20226 V3.Lp_chr1_0G6168 V3.Lp_chr4_0G4196 V3.Lp_chr2_0G13536 V3.Lp_chr4_0G13630 V3.Lp_chr4_0G23628 V3.Lp_chr4_0G2574
V3.Lp_chr1_0G1220 V3.Lp_chr3_0G9264 V3.Lp_chr1_0G1768 V3.Lp_chr7_0.1G3598 V3.Lp_chr2_0G5736 V3.Lp_chr1_0G5780 V3.Lp_chr5_0G18616 V3.Lp_chr6_0G10560 V3.Lp_chr5_0G10734 V3.Lp_chr5_0G5964 V3.Lp_chr7_0.1G1854 V3.Lp_chr5_0G3234 V3.Lp_chr2_0G18894 V3.Lp_chr1_0G1224 V3.Lp_chr3_0G21014 V3.Lp_chr4_0G22678 V3.Lp_chr3_0G8284 V3.Lp_chr6_0G12984 V3.Lp_chr7_0.1G4522 V3.Lp_chr7_0.1G8234 V3.Lp_chr4_0G2510 V3.Lp_chr4_0G2586 V3.Lp_chr5_0G17558 V3.Lp_chr2_0G19358 V3.Lp_chr6_0G19022
V3.Lp_chr5_0G13994 V3.Lp_chr4_0G2558 V3.Lp_chr4_0G28050 V3.Lp_chr4_0G9842 V3.Lp_chr1_0G1222 V3.Lp_chr4_0G13422 V3.Lp_chr4_0G2550 V3.Lp_chr2_0G11916 V3.Lp_chr5_0G3330 V3.Lp_chr7_0.1G2254 V3.Lp_chr3_0G23358 V3.Lp_chr2_0G5630 V3.Lp_chr2_0G2104 V3.Lp_chr5_0G13320 V3.Lp_chr2_0G16300 V3.Lp_chr4_0G17590 V3.Lp_chr3_0G4962 V3.Lp_chr7_0.1G5132 V3.Lp_chr1_0G6116 V3.Lp_chr3_0G18370 V3.Lp_chr3_0G18358 V3.Lp_chr2_0G2118 V3.Lp_chr5_0G7052 V3.Lp_chr2_0G18898 V3.Lp_chr3_0G20552
V3.Lp_chr4_0G12046 V3.Lp_chr6_0G12990 V3.Lp_chr7_0.1G5208 V3.Lp_chr3_0G9750 V3.Lp_chr7_0.1G10106 V3.Lp_chr1_0G16062 V3.Lp_chr5_0G13784 V3.Lp_chr5_0G13314 V3.Lp_chr4_0G2498 V3.Lp_chr4_0G2526 V3.Lp_chr5_0G11166 V3.Lp_chr4_0G24494 V3.Lp_chr4_0G2512 V3.Lp_chr6_0G17380 V3.Lp_chr4_0G2494 V3.Lp_chr6_0G12896 V3.Lp_chr5_0G15330 V3.Lp_chr4_0G1756 V3.Lp_chr6_0G3214 V3.Lp_chr4_0G4948 V3.Lp_chr4_0G19246 V3.Lp_chr2_0G6072 V3.Lp_chr6_0G13310 V3.Lp_chr3_0G22440 V3.Lp_chr4_0G2552
